MapMan bin: Cell cycle organisation > cytokinesis > phragmoplast disassembly > NACK-PQR signalling pathway
Species: Lonicera japonica
Database: MapMan bin assignment (PLAZA 5.0)
Identifier: 13.4.4.1
Parent bin: Cell cycle organisation > cytokinesis > phragmoplast disassembly
Child terms with annotated genes: Cell cycle organisation > cytokinesis > phragmoplast disassembly > NACK-PQR signalling pathway > microtubule-destabilizing kinesin (NACK) (1); Cell cycle organisation > cytokinesis > phragmoplast disassembly > NACK-PQR signalling pathway > MAPKK-kinase (NPK/ANP) (2); Cell cycle organisation > cytokinesis > phragmoplast disassembly > NACK-PQR signalling pathway > MAPK-kinase (NQK/ANQ) (2); Cell cycle organisation > cytokinesis > phragmoplast disassembly > NACK-PQR signalling pathway > MAP-kinase (NRK/MPK) (3)

Cell cycle organisation > cytokinesis > phragmoplast disassembly > NACK-PQR signalling pathway > microtubule-destabilizing kinesin (NACK) (1):
Lj4C920T7

Cell cycle organisation > cytokinesis > phragmoplast disassembly > NACK-PQR signalling pathway > MAPKK-kinase (NPK/ANP) (2):
- Lj5C534G8
- Lj6A596G8

Cell cycle organisation > cytokinesis > phragmoplast disassembly > NACK-PQR signalling pathway > MAPK-kinase (NQK/ANQ) (2):
Lj7C680G16, Lj7A667G64

Cell cycle organisation > cytokinesis > phragmoplast disassembly > NACK-PQR signalling pathway > MAP-kinase (NRK/MPK) (3):
- Lj9C587G15
- Lj7A509T110
- Lj2A1044T64
